L-phenylalanine biosynthesis in Paenirhodobacter populi

Class: Amino-acid biosynthesis. Proteins placed by automatic annotation (unreviewed entries).

Sub-pathway: phenylpyruvate from prephenate
Step 1 of 1: prephenate dehydratase (EC 4.2.1.51). Genes: D2T33_04010 (A0A443KH10)
  prephenate + H(+) = 3-phenylpyruvate + CO2 + H2O [RHEA:21648]
